# Multi-process regulation > calcium-dependent signalling

Organism: Medicago truncatula
Source: MapMan bin assignment (PLAZA 5.0)

Multi-process regulation > calcium-dependent signalling > calcium sensor (CaM) (3):
Medtr5g088320, Medtr6g025320, Medtr7g087610

Multi-process regulation > calcium-dependent signalling > calcium sensor (CML) (80):
- Medtr1g047100
- Medtr4g086260
- Medtr8g099095
- Medtr3g088655
- Medtr6g025320
- Medtr8g066630
- Medtr2g098890
- Medtr5g025690
- Medtr1g041150
- Medtr5g079470
- Medtr5g017560
- Medtr5g017550
- Medtr3g083470
- Medtr4g103630
- Medtr8g107110
- Medtr7g011010
- Medtr8g078270
- Medtr4g107490
- Medtr3g055585
- Medtr3g055520
- Medtr4g115170
- Medtr2g105130
- Medtr3g051770
- Medtr8g069915
- Medtr0168s0120
- Medtr8g105230
- Medtr4g103655
- Medtr2g086560
- Medtr3g098090
- Medtr6g007613
- Medtr1g051895
- Medtr4g112460
- Medtr5g017510
- Medtr5g088320
- Medtr1g096490
- Medtr5g008695
- Medtr7g115040
- Medtr7g451050
- Medtr3g098070
- Medtr5g008705
- Medtr7g089760
- Medtr3g055510
- Medtr7g074240
- Medtr7g106710
- Medtr1g032070
- Medtr5g079340
- Medtr8g095440
- Medtr1g076650
- Medtr6g079570
- Medtr7g087610
- Medtr4g127560
- Medtr7g068710
- Medtr7g091890
- Medtr1g041285
- Medtr7g074020
- Medtr4g067270
- Medtr4g103650
- Medtr3g067610
- Medtr8g070510
- Medtr5g011850
- Medtr1g052530
- Medtr6g023460
- Medtr3g089090
- Medtr5g092810
- Medtr7g090450
- Medtr3g089070
- Medtr5g009830
- Medtr1g030440
- Medtr5g089320
- Medtr1g026190
- Medtr7g075040
- Medtr8g036075
- Medtr5g027000
- Medtr4g082050
- Medtr1g046950
- Medtr3g055570
- Medtr1g054865
- Medtr1g071150
- Medtr4g132070
- Medtr0028s0170

Multi-process regulation > calcium-dependent signalling > SnRK2-interacting calcium sensor activities (8):
Medtr1g081270 Medtr3g117680 Medtr4g075610 Medtr7g024873 Medtr7g024880 Medtr7g024890 Medtr7g115070 Medtr8g446810

Multi-process regulation > calcium-dependent signalling > calcium sensor and kinase (CPK) (26):
- Medtr0028s0170
- Medtr1g026190
- Medtr1g041150
- Medtr1g052530
- Medtr1g054865
- Medtr1g055255
- Medtr1g096490
- Medtr3g051770
- Medtr3g098070
- Medtr3g098090
- Medtr4g066660
- Medtr4g107490
- Medtr4g132040
- Medtr4g132070
- Medtr5g009830
- Medtr5g022030
- Medtr5g089320
- Medtr5g092810
- Medtr5g092815
- Medtr5g099240
- Medtr7g068710
- Medtr7g091890
- Medtr7g106710
- Medtr7g106730
- Medtr8g095440
- Medtr8g099095

Multi-process regulation > calcium-dependent signalling > calcium sensor and kinase (CCaMK) (1):
- Medtr8g043970

Multi-process regulation > calcium-dependent signalling > CBL-CIPK calcium sensor and kinase complex (44):
- Medtr3g466480
- Medtr2g027480
- Medtr8g086380
- Medtr5g013560
- Medtr5g075060
- Medtr4g123940
- Medtr4g029020
- Medtr5g067150
- Medtr1g013700
- Medtr4g114670
- Medtr2g019575
- Medtr5g088350
- Medtr8g024600
- Medtr4g113505
- Medtr3g466400
- Medtr2g016280
- Medtr8g027620
- Medtr3g060730
- Medtr3g072320
- Medtr2g045470
- Medtr2g105010
- Medtr1g016430
- Medtr2g049790
- Medtr8g024590
- Medtr2g027440
- Medtr2g016340
- Medtr8g099575
- Medtr4g099210
- Medtr2g027520
- Medtr1g103760
- Medtr1g076370
- Medtr3g091440
- Medtr7g072575
- Medtr2g027500
- Medtr7g072605
- Medtr4g131060
- Medtr4g006970
- Medtr5g075100
- Medtr4g134250
- Medtr8g099570
- Medtr1g040875
- Medtr8g016170
- Medtr5g096420
- Medtr4g128820

Identifier: 27.7
Parent bin: Multi-process regulation
Child terms with annotated genes: Multi-process regulation > calcium-dependent signalling > calcium sensor (CaM) (3); Multi-process regulation > calcium-dependent signalling > calcium sensor (CML) (80); Multi-process regulation > calcium-dependent signalling > SnRK2-interacting calcium sensor activities (8); Multi-process regulation > calcium-dependent signalling > calcium sensor and kinase (CPK) (26); Multi-process regulation > calcium-dependent signalling > calcium sensor and kinase (CCaMK) (1); Multi-process regulation > calcium-dependent signalling > CBL-CIPK calcium sensor and kinase complex (44)
